Peptidoglycan biosynthesis in Acidocella aromatica

Class: Cell wall biogenesis. Proteins placed by automatic annotation (unreviewed entries).

Member: D-alanine--D-alanine ligase (EC 6.3.2.4). Genes: ddl (HNP71_000137, A0A840V868)
  2 D-alanine + ATP = D-alanyl-D-alanine + ADP + phosphate + H(+) [RHEA:11224]
Member: UDP-N-acetylmuramate dehydrogenase (EC 1.3.1.98). Genes: murB (HNP71_000138, A0A840V8V4)
  UDP-N-acetyl-alpha-D-muramate + NADP(+) = UDP-N-acetyl-3-O-(1-carboxyvinyl)-alpha-D-glucosamine + NADPH + H(+) [RHEA:12248]
Member: glutamate racemase (EC 5.1.1.3). Genes: murI (HNP71_002150, A0A840VDE6)
  L-glutamate = D-glutamate [RHEA:12813]
Member: UDP-N-acetylmuramoyl-L-alanine--D-glutamate ligase (EC 6.3.2.9). Genes: murD (HNP71_000142, A0A840V7G2)
  UDP-N-acetyl-alpha-D-muramoyl-L-alanine + D-glutamate + ATP = UDP-N-acetyl-alpha-D-muramoyl-L-alanyl-D-glutamate + ADP + phosphate + H(+) [RHEA:16429]
Member: UDP-N-acetylglucosamine 1-carboxyvinyltransferase (EC 2.5.1.7). Genes: murA (HNP71_001723, A0A840VCC9)
  phosphoenolpyruvate + UDP-N-acetyl-alpha-D-glucosamine = UDP-N-acetyl-3-O-(1-carboxyvinyl)-alpha-D-glucosamine + phosphate [RHEA:18681]
Member: UDP-N-acetylmuramate--L-alanine ligase (EC 6.3.2.8). Genes: murC (HNP71_000139, A0A840VFB1)
  UDP-N-acetyl-alpha-D-muramate + L-alanine + ATP = UDP-N-acetyl-alpha-D-muramoyl-L-alanine + ADP + phosphate + H(+) [RHEA:23372]
Member: UDP-N-acetylmuramoyl-L-alanyl-D-glutamate--2,6-diaminopimelate ligase (EC 6.3.2.13). Genes: murE (HNP71_000145, A0A840VJZ8)
  UDP-N-acetyl-alpha-D-muramoyl-L-alanyl-D-glutamate + meso-2,6-diaminopimelate + ATP = UDP-N-acetyl-alpha-D-muramoyl-L-alanyl-gamma-D-glutamyl-meso-2,6-diaminopimelate + ADP + phosphate + H(+) [RHEA:23676]
Member: peptidoglycan glycosyltransferase (EC 2.4.99.28). Genes: HNP71_001795 (A0A840VK37), HNP71_000538 (A0A840VLE8), mrdB (HNP71_002149, A0A840VUL4)
  [GlcNAc-(1->4)-Mur2Ac(oyl-L-Ala-gamma-D-Glu-L-Lys-D-Ala-D-Ala)](n)-di-trans,octa-cis-undecaprenyl diphosphate + beta-D-GlcNAc-(1->4)-Mur2Ac(oyl-L-Ala-gamma-D-Glu-L-Lys-D-Ala-D-Ala)-di-trans,octa-cis-undecaprenyl diphosphate = [GlcNAc-(1->4)-Mur2Ac(oyl-L-Ala-gamma-D-Glu-L-Lys-D-Ala-D-Ala)](n+1)-di-trans,octa-cis-undecaprenyl diphosphate + di-trans,octa-cis-undecaprenyl diphosphate + H(+) [RHEA:23708]
Member: UDP-N-acetylmuramoyl-tripeptide--D-alanyl-D-alanine ligase (EC 6.3.2.10). Genes: murF (HNP71_000144, A0A840VK87)
  D-alanyl-D-alanine + UDP-N-acetyl-alpha-D-muramoyl-L-alanyl-gamma-D-glutamyl-meso-2,6-diaminopimelate + ATP = UDP-N-acetyl-alpha-D-muramoyl-L-alanyl-gamma-D-glutamyl-meso-2,6-diaminopimeloyl-D-alanyl-D-alanine + ADP + phosphate + H(+) [RHEA:28374]
Member: phospho-N-acetylmuramoyl-pentapeptide-transferase (EC 2.7.8.13). Genes: mraY (HNP71_000143, A0A840VHZ3)
  UDP-N-acetyl-alpha-D-muramoyl-L-alanyl-gamma-D-glutamyl-meso-2,6-diaminopimeloyl-D-alanyl-D-alanine + di-trans,octa-cis-undecaprenyl phosphate = di-trans,octa-cis-undecaprenyl diphospho-N-acetyl-alpha-D-muramoyl-L-alanyl-D-glutamyl-meso-2,6-diaminopimeloyl-D-alanyl-D-alanine + UMP [RHEA:28386]
Member: undecaprenyldiphospho-muramoylpentapeptide beta-N-acetylglucosaminyltransferase (EC 2.4.1.227). Genes: murG (HNP71_000140, A0A840V841)
  di-trans,octa-cis-undecaprenyl diphospho-N-acetyl-alpha-D-muramoyl-L-alanyl-D-glutamyl-meso-2,6-diaminopimeloyl-D-alanyl-D-alanine + UDP-N-acetyl-alpha-D-glucosamine = di-trans,octa-cis-undecaprenyl diphospho-[N-acetyl-alpha-D-glucosaminyl-(1->4)]-N-acetyl-alpha-D-muramoyl-L-alanyl-D-glutamyl-meso-2,6-diaminopimeloyl-D-alanyl-D-alanine + UDP + H(+) [RHEA:31227]
Other members. Genes: HNP71_000862 (A0A840VAM3), HNP71_000985 (A0A840VAX1), murJ (HNP71_000976, A0A840VHQ9)
